2763666.3 (emmamglass/ProbioticsAndWomensHealth): Cyanoamino acid metabolism
Organism: Zhenhengia yiwuensis
3 reactions and 4 genes.
The model file names no subsystems; reactions are grouped by the subsystem or pathway that their identifiers have in BiGG, VMH, KEGG or MetaCyc, so a group may be only a fragment of its pathway.
Identifiers like pjd:Pjdr2_1175 are KEGG genes, often of other species, which seem to stand in for this genome's matching genes.

1. (R)-Prunasin beta-D-glucohydrolase (rxn15343_c), EC 3.2.1.118
   H2O + (R)-Prunasin <-> Mandelonitrile + ALPHA-D-GLUCOSE  (cytosol)
   Genes: pjd:Pjdr2_1175 or noa:BKM31_32915 or now:GBF35_11770

2. amygdalin beta-glucosidase (rxn15387_c), EC 3.2.1.117
   (R)-Prunasin + ALPHA-D-GLUCOSE <-> (R)-Amygdalin + H2O  (cytosol)
   Genes: pjd:Pjdr2_1175 or noa:BKM31_32915 or now:GBF35_11770

3. (5-Glutamyl)-peptide:amino-acid 5-glutamyltransferase (rxn02791_c), EC 2.3.2.2
   L-3-Cyanoalanine + L-Glutamate <-> gamma-Glutamyl-beta-cyanoalanine + H2O  (cytosol)
   Genes: hpaz:K756_11830